L-methionine biosynthesis via de novo pathway in Micromonospora sediminicola

Class: Amino-acid biosynthesis. Proteins placed by automatic annotation (unreviewed entries).

Sub-pathway: L-homoserine from L-aspartate
Step 1 of 3: aspartate kinase (EC 2.7.2.4). Genes: GA0070622_0715 (A0A1A9B3X5)
  L-aspartate + ATP = 4-phospho-L-aspartate + ADP [RHEA:23776]
Step 2 of 3: aspartate-semialdehyde dehydrogenase (EC 1.2.1.11). Genes: asd (GA0070622_0716, A0A1A9B4B1), asd (GA0070622_1757, A0A1A9B6Q3)
  L-aspartate 4-semialdehyde + phosphate + NADP(+) = 4-phospho-L-aspartate + NADPH + H(+) [RHEA:24284]
Step 3 of 3: homoserine dehydrogenase (EC 1.1.1.3). Genes: GA0070622_1637 (A0A1A9B6D5)
  L-homoserine + NAD(+) = L-aspartate 4-semialdehyde + NADH + H(+) [RHEA:15757]
  L-homoserine + NADP(+) = L-aspartate 4-semialdehyde + NADPH + H(+) [RHEA:15761]

Sub-pathway: L-methionine from L-homocysteine (MetH route)
Step 1 of 1: methionine synthase (EC 2.1.1.13). Genes: GA0070622_4044 (A0A1A9BDP7)
  (6S)-5-methyl-5,6,7,8-tetrahydrofolate + L-homocysteine = (6S)-5,6,7,8-tetrahydrofolate + L-methionine [RHEA:11172]
